UMP biosynthesis via salvage pathway in Mycobacterium palustre

Class: Pyrimidine metabolism. Proteins placed by automatic annotation (unreviewed entries).

Sub-pathway: UMP from uracil
Step 1 of 1: uracil phosphoribosyltransferase (EC 2.4.2.9). Genes: upp (AWC19_16900, A0A1X1Z8A5)
  UMP + diphosphate = 5-phospho-alpha-D-ribose 1-diphosphate + uracil [RHEA:13017]
